Pentose phosphate pathway in Methyloceanibacter superfactus

Class: Carbohydrate degradation. Proteins placed by automatic annotation (unreviewed entries).

Sub-pathway: D-ribose 5-phosphate from D-ribulose 5-phosphate (non-oxidative stage)
Step 1 of 1: ribose-5-phosphate isomerase (EC 5.3.1.6). Genes: rpiA (AUC69_08920, A0A1E3W2I3)
  aldehydo-D-ribose 5-phosphate = D-ribulose 5-phosphate [RHEA:14657]

Sub-pathway: D-glyceraldehyde 3-phosphate and beta-D-fructose 6-phosphate from D-ribose 5-phosphate and D-xylulose 5-phosphate (non-oxidative stage)
Step 2 of 3: transaldolase (EC 2.2.1.2). Genes: tal (AUC69_10845, A0A1E3VVP8)
  D-sedoheptulose 7-phosphate + D-glyceraldehyde 3-phosphate = D-erythrose 4-phosphate + beta-D-fructose 6-phosphate [RHEA:17053]

Sub-pathway: D-ribulose 5-phosphate from D-glucose 6-phosphate (oxidative stage)
Step 1 of 3: glucose-6-phosphate dehydrogenase (NADP(+)) (EC 1.1.1.49); glucose-6-phosphate dehydrogenase [NAD(P)(+)] (EC 1.1.1.363). Genes: zwf (AUC69_10855, A0A1E3VXG2)
  D-glucose 6-phosphate + NADP(+) = 6-phospho-D-glucono-1,5-lactone + NADPH + H(+) [RHEA:15841]
Step 2 of 3: 6-phosphogluconolactonase (EC 3.1.1.31). Genes: pgl (AUC69_10830, A0A1E3VW35)
  6-phospho-D-glucono-1,5-lactone + H2O = 6-phospho-D-gluconate + H(+) [RHEA:12556]

Not placed at a step:
Other members. Genes: AUC69_10860 (A0A1E3VVQ5)
